Organism: Tichowtungia aerotolerans. Proteins placed by automatic annotation (unreviewed entries).

Sub-pathway: D-glyceraldehyde 3-phosphate and acetaldehyde from 2-deoxy-alpha-D-ribose 1-phosphate
Step 2 of 2: deoxyribose-phosphate aldolase (EC 4.1.2.4). Genes: deoC (GT409_08640, A0A6P1M3U5)
  2-deoxy-D-ribose 5-phosphate = D-glyceraldehyde 3-phosphate + acetaldehyde [RHEA:12821]

Pathway: 2-deoxy-D-ribose 1-phosphate degradation (carbohydrate degradation) in Tichowtungia aerotolerans.
